A KEGG organism pathway
Organism: Mycolicibacterium neoaurum NRRL B-3805 (Prokaryotes > Bacteria > Actinomycetota > Mycolicibacterium)
The steps and any description are KEGG's general ones. This genome's genes are matched to them by orthology.

## Reaction sequence 1
(1) 5-Phospho-alpha-D-ribose 1-diphosphate <=> 1-(5-Phospho-D-ribosyl)-ATP. 1-(5-Phospho-D-ribosyl)-ATP + Diphosphate <=> ATP + 5-Phospho-alpha-D-ribose 1-diphosphate (R01071, EC 2.4.2.17). Catalysed by ATP phosphoribosyltransferase: MyAD_13910.
(2) 1-(5-Phospho-D-ribosyl)-ATP => Phosphoribosyl-AMP. 1-(5-Phospho-D-ribosyl)-ATP + H2O <=> Phosphoribosyl-AMP + Diphosphate (R04035, EC 3.6.1.31). Catalysed by phosphoribosyl-ATP pyrophosphohydrolase: hisE (MyAD_13905).
(3) Phosphoribosyl-AMP => 5-(5-Phospho-D-ribosylaminoformimino)-1-(5-phosphoribosyl)-imidazole-4-carboxamide. Phosphoribosyl-AMP + H2O <=> 5-(5-Phospho-D-ribosylaminoformimino)-1-(5-phosphoribosyl)-imidazole-4-carboxamide (R04037, EC 3.5.4.19). Catalysed by phosphoribosyl-AMP cyclohydrolase: MyAD_13695.
(4) 5-(5-Phospho-D-ribosylaminoformimino)-1-(5-phosphoribosyl)-imidazole-4-carboxamide <=> N-(5'-Phospho-D-1'-ribulosylformimino)-5-amino-1-(5''-phospho-D-ribosyl)-4-imidazolecarboxamide (R04640, EC 5.3.1.16). Catalysed by phosphoribosyl isomerase A: MyAD_13680.
(5) N-(5'-Phospho-D-1'-ribulosylformimino)-5-amino-1-(5''-phospho-D-ribosyl)-4-imidazolecarboxamide => D-erythro-1-(Imidazol-4-yl)glycerol 3-phosphate. N-(5'-Phospho-D-1'-ribulosylformimino)-5-amino-1-(5''-phospho-D-ribosyl)-4-imidazolecarboxamide + L-Glutamine <=> D-erythro-1-(Imidazol-4-yl)glycerol 3-phosphate + 1-(5'-Phosphoribosyl)-5-amino-4-imidazolecarboxamide + L-Glutamate (R04558, EC 4.3.2.10). Catalysed by imidazole glycerol-phosphate synthase subunit HisF: MyAD_13690; imidazole glycerol-phosphate synthase subunit HisH: MyAD_13675.
(6) D-erythro-1-(Imidazol-4-yl)glycerol 3-phosphate => 3-(Imidazol-4-yl)-2-oxopropyl phosphate. D-erythro-1-(Imidazol-4-yl)glycerol 3-phosphate <=> 3-(Imidazol-4-yl)-2-oxopropyl phosphate + H2O (R03457, EC 4.2.1.19). Catalysed by imidazoleglycerol-phosphate dehydratase: MyAD_13670.
(7) 3-(Imidazol-4-yl)-2-oxopropyl phosphate <=> L-Histidinol phosphate. L-Histidinol phosphate + 2-Oxoglutarate <=> 3-(Imidazol-4-yl)-2-oxopropyl phosphate + L-Glutamate (R03243, EC 2.6.1.9). Catalysed by histidinol-phosphate aminotransferase: MyAD_00220, MyAD_13665, MyAD_17850.
(8) L-Histidinol phosphate => L-Histidinol. L-Histidinol phosphate + H2O <=> L-Histidinol + Orthophosphate (R03013, EC 3.1.3.15). Catalysed by histidinol-phosphatase: MyAD_09415.
(9) L-Histidinol => L-Histidinal. L-Histidinol + NAD+ <=> L-Histidinal + NADH + H+ (R03012, EC 1.1.1.23). Catalysed by histidinol dehydrogenase: MyAD_13660.
(10) L-Histidinal => L-Histidine. L-Histidinal + H2O + NAD+ <=> L-Histidine + NADH + H+ (R01163, EC 1.1.1.23). Catalysed by histidinol dehydrogenase: MyAD_13660.

## Reaction sequence 2
(1) L-Glutamate + L-Cysteine => gamma-L-Glutamyl-L-cysteine. ATP + L-Glutamate + L-Cysteine <=> ADP + Orthophosphate + gamma-L-Glutamyl-L-cysteine (R00894, EC 6.3.2.2). Catalysed by glutamate---cysteine ligase: MyAD_25110.
(2) New starting compound: L-Histidine => Hercynine. L-Histidine + 3 S-Adenosyl-L-methionine + H+ <=> Hercynine + 3 S-Adenosyl-L-homocysteine (R01169, EC 2.1.1.44). Catalysed by L-histidine Nalpha-methyltransferase: MyAD_25095.
(3) gamma-L-Glutamyl-L-cysteine + Hercynine => gamma-L-Glutamyl-S-(hercyn-2-yl)-L-cysteine S-oxide. Hercynine + gamma-L-Glutamyl-L-cysteine + Oxygen <=> gamma-L-Glutamyl-S-(hercyn-2-yl)-L-cysteine S-oxide + H2O (R11013, EC 1.14.99.50). Catalysed by gamma-glutamyl hercynylcysteine S-oxide synthase: MyAD_25105.
(4) gamma-L-Glutamyl-S-(hercyn-2-yl)-L-cysteine S-oxide => S-(Hercyn-2-yl)-L-cysteine S-oxide. gamma-L-Glutamyl-S-(hercyn-2-yl)-L-cysteine S-oxide + H2O <=> S-(Hercyn-2-yl)-L-cysteine S-oxide + L-Glutamate (R11021, EC 3.5.1.118). Catalysed by gamma-glutamyl hercynylcysteine S-oxide hydrolase: MyAD_25100.
(5) S-(Hercyn-2-yl)-L-cysteine S-oxide => Ergothioneine. S-(Hercyn-2-yl)-L-cysteine S-oxide + Reduced acceptor <=> Ergothioneine + Pyruvate + Ammonia + Acceptor (R11023, EC 4.4.1.36). Catalysed by hercynylcysteine S-oxide lyase: MyAD_25090.

## Further reactions
L-Histidine => Urocanate. L-Histidine <=> Urocanate + Ammonia (R01168, EC 4.3.1.3). Catalysed by histidine ammonia-lyase: MyAD_22320.
Imidazole-4-acetaldehyde => Imidazole-4-acetate. Imidazole-4-acetaldehyde + NAD+ + H2O <=> Imidazole-4-acetate + NADH + H+ (R04065, EC 1.2.1.3). Catalysed by aldehyde dehydrogenase (NAD+): MyAD_01765, MyAD_02855, MyAD_04755, MyAD_13535, MyAD_15390, MyAD_16075, MyAD_23385.
N-Methylhistamine => Methylimidazole acetaldehyde. N-Methylhistamine + H2O + Oxygen <=> Methylimidazole acetaldehyde + Ammonia + Hydrogen peroxide (R04674, EC 1.4.3.4). Catalysed by monoamine oxidase: MyAD_09200, MyAD_23970.

Name of this pathway: Histidine metabolism - Mycolicibacterium neoaurum NRRL B-3805
KEGG pathway myn00340
Class: Metabolism > Amino acid metabolism

## Modules complete in this genome
Histidine biosynthesis, PRPP => histidine (M00026)
Ergothioneine biosynthesis, bacteria, histidine => ergothioneine (M01062)
